Galactose metabolism in Tsukamurella conjunctivitidis

Class: Carbohydrate metabolism. Proteins placed by automatic annotation (unreviewed entries).

Member: UDP-glucose--hexose-1-phosphate uridylyltransferase (EC 2.7.7.12). Genes: galT (FK530_03775, A0A5C5S818)
  alpha-D-galactose 1-phosphate + UDP-alpha-D-glucose = alpha-D-glucose 1-phosphate + UDP-alpha-D-galactose [RHEA:13989]
Member: UDP-glucose 4-epimerase (EC 5.1.3.2). Genes: galE (FK530_11345, A0A5C5S070)
  UDP-alpha-D-glucose = UDP-alpha-D-galactose [RHEA:22168]
